Neuroactive ligand-receptor interaction - Eucyclogobius newberryi (tidewater goby)
KEGG pathway eny04080
Organism: Eucyclogobius newberryi (tidewater goby) (Eukaryotes > Animals > Fishes > other Teleostei)
The steps and any description are KEGG's general ones. This genome's genes are matched to them by orthology.
Class: Environmental Information Processing > Signaling molecules and interaction

Interactions and regulation (reference wiring, genes placed by orthology):
Key: -> activation, -| inhibition, => induced expression, =| repressed expression, --- binding, -+- dissociation, ..> indirect effect, -/- lost interaction, ... state change.
Acetylcholine -> chrm2a group (chrm2a, chrm3a, chrm3b, chrm4a, 140348902 [CHRM2], 140349304 [CHRM4])
L-Adrenaline/L-Noradrenaline -> adra1aa group (adra1aa, adra1ab, adra1d, adra2a, adra2b, adra2db, adra2c, adrb1, adrb2a, adrb3a, 140354092 [ADRA1B], 140351166 [ADRA2A], 140368031 [ADRA2B], 140371933 [ADRA2C], 140360520 [ADRB2])
Dopamine -> drd1b group (drd1b, drd3, drd5a, 140354629 [DRD1], 140351151 [DRD5])
ghrl -> ghsra
f2/plg -> f2r group (f2r, f2rl1.2, f2rl2, 140367748 [F2R], 140367832 [F2RL1], 140367145 [F2RL2])
uts2d/140362839 [UTS2] -> uts2r1/140363660 [UTS2R]/140368968 [UTS2R]
avp -> avpr1aa/140367381 [AVPR1A]/140362565 [AVPR2]
Anandamide/2-Arachidonoylglycerol -> cnr1/cnr2
2-Acetyl-1-alkyl-sn-glycero-3-phosphocholine -> ptafr/140372471 [PTAFR]
calca/140366853 [CALC]/140367778 [IAPP] -> calcr
crhb/ucn1/ucn3l -> crhr2/140365437 [CRHR1]
Calcitonin -> calcr
140364664 [LYPD6] -> chrna2b group (chrna2b, chrna3, chrna4b, chrna5, chrna6, chrna9a, chrna10a, chrnb1, chrnb1l, chrnb3a, chrnb4, chrnd, chrne, chrng, 140350925 [CHRNA1], 140352554 [CHRNA6], 140347249 [CHRNA9], 140374742 [CHRNA10], 140352494 [CHRNB3])
N-Acetylaspartylglutamate -> grin1b group (grin1b, grin1a, grin2aa, grin2ba, grin2bb, grin2ca, grin2da, grin2db, grin3a, grin3bb, grin3ba, 140368735 [GRIN2C])
4-Aminobutanoate -> gabra5 group (gabra5, gabra6a, gabra6b, gabra1, gabra3, gabra2a, gabrb3, gabrb2a, gabrb1, gabrd, gabrg3, gabrg2, gabrg1, gabrzb, gabrp, gabrb4, 140372616 [GABRA], 140379586 [GABRA], 140379634 [GABRA], 140383523 [GABRA], 140360481 [GABRB], 140379220 [GABRB], 140379787 [GABRG])
Acetylcholine -> chrna2b group
Serotonin -> htr2b group (htr2b, htr2aa, htr2cl1, htr5ab, htr6, htr7c, 140367191 [HTR1])
Histamine -> hrh1 group (hrh1, hrh2a, hrh2b, 140353979 [HRH3])
nmu/nms -> nmur1a group (nmur1a, nmur3, 140351692 [NMUR1], 140355827 [NMUR1])
npvf -> npffr1l2
gnrh3/gnrh2 -> 140381433 [GNRHR]
trh -> trhr2 group (trhr2, trhrb, trhra, 140362907 [TRHR])
gcgb/140364600 [GCG] -> gcgra/gcgrb/140368767 [GCGR]
gcgb/140364600 [GCG] -> glp2r
ATP/UTP/ADP -> p2rx2 group (p2rx2, p2rx3a, p2rx3b, p2rx7)
L-Glutamate -> gria1a group (gria1a, gria2b, gria3b, gria3a, gria4b, gria4a, grik2, grik3, grik4, grik5, grid2, grin1b, grin1a, grin2aa, grin2ba, grin2bb, grin2ca, grin2da, grin2db, grin3a, grin3bb, grin3ba, 140360657 [GRIA1], 140377177 [GRIA2], 140371509 [GRIK2], 140362230 [GRIK5], 140368735 [GRIN2C])
L-Aspartate -> gria1a group
L-Cysteate -> gria1a group
L-Homocysteic acid -> gria1a group
apela -> aplnra/aplnr2/aplnrb
agt -> agtr1b/agtr2
apln -> aplnra/aplnr2/aplnrb
npy/140373964 [NPY] -> npy8br group (npy8br, npy8ar, 140351632 [NPY4R], 140378009 [GPR83])
npb/140357686 [NPB] -> 140362380 [NPBWR2]
lhb/140370394 [CGA] -> lhcgr
tshba/140381539 [TSHB]/140370394 [CGA] -> tshr/140367495 [TSHR]
gpha2 -> tshr/140367495 [TSHR]
Melatonin -> mtnr1al group (mtnr1al, mtnr1c, mtnr1aa, mtnr1bb, mtnr1ba)
1-Acyl-sn-glycerol 3-phosphate -> lpar1 group (lpar1, lpar2a, lpar3, 140377918 [LPAR2])
ghrh -> ghrhrl
adcyap1b/adcyap1a -> adcyap1r1a
Glycine -> glra1 group (glra1, glra2, glrbb, 140357115 [GLRA1], 140377777 [GLRA3], 140378273 [GLRB])
beta-Alanine -> glra1 group
Taurine -> glra1 group
N-Arachidonyldopamine -> trpv1
nmbb -> 140363536 [NMBR]
kng1 -> 140370557 [BDKRB2]
Bombesin -> 140363536 [NMBR]
nts -> ntsr1
pdyn -> oprd1a group (oprd1a, oprd1b, oprk1, oprm1, oprl1, 140364717 [OPRK1])
Morphine -> oprd1a group
Endomorphin-1/Endomorphin-2 -> oprd1a group
Prostaglandin E2 -> ptger2a group (ptger2a, ptger3, ptger4a, ptger4c, ptger4b, 140354343 [PTGER4])
Sphingosine 1-phosphate/Sphinganine 1-phosphate -> s1pr1 group (s1pr1, s1pr2, s1pr4, s1pr5a, s1pr5b)
Leukotriene B4 -> ltb4r2b
vip -> ghrhra/vipr1b/140356218 [VIPR1]
N-Oleoyldopamine -> trpv1
Anandamide -> trpv1
Porphyrin -> tspo
Palmitoylethanolamide -> trpv1
c5 -> c5ar1
cckb/ccka/140378066 [CCK] -> cckbrb/cckar/140359691 [CCKAR]
oxt -> oxtra/oxtrb
sst1.1 -> sstr1b/sstr3a/140369090 [SSTR2]
hcrt -> hcrtr2
Prostaglandin F2alpha -> ptgfr
Prostaglandin I2 -> ptgir
Thromboxane A2 -> tbxa2r
insl5a/insl3 -> rxfp1 group (rxfp1, rxfp3.3b, rxfp3.2b, rxfp3, rxfp3.3a1, 140355834 [RXFP3], 140361443 [RXFP3], 140381523 [RXFP3])
L-Glutamate/L-Aspartate/L-Cysteate -> grm1a group (grm1a, grm2b, grm2a, grm3, grm5a, grm5b, grm6a, grm6b, grm7, grm8a, 140370968 [GRM1], 140363272 [GRM7], 140348547 [GRM8])
gh1/smtla -> ghra/140348433 [GHR]
Cortisol -> nr3c1/140360495 [NR3C1]
Triiodothyronine/Thyroxine -> thrb
edn1 -> ednraa/140371520 [EDNRA]
gal -> galr1a/galr1b/140374397 [GALR1]
spx/140349076 [SPX] -> galr1a/galr1b/140374397 [GALR1]
tac1 -> tacr1a
tac1 -> tacr2
tac3a -> tacr3a/140377839 [TACR3]
Adenosine -> adora2aa/adora2ab/adora2b
ATP/UTP/ADP -> p2ry2.1 group (p2ry2.1, p2ry1, lpar6a, p2ry10, p2ry8, 140369629 [P2RY2], 140360900 [LPAR6])
4-Aminobutanoate -> gabbr2/gpr156/140361907 [GABBR]
prl/prl2 -> prlra
Progesterone -> pgrmc1/pgrmc2
Progesterone -> paqr9
Progesterone -> pgrmc1/pgrmc2

Genes:
f2 (140364689): coagulation factor II (thrombin) [K01313; EC 3.4.21.5]
plg (140358458): plasminogen [K01315; EC 3.4.21.7]
kng1 (140354082): kininogen [K03898]
f2r (140346908): coagulation factor II (thrombin) receptor [K03914]
140367748: coagulation factor II (thrombin) receptor [K03914]
140370557: B2 bradykinin receptor-like [K03916]
140359094: LOW QUALITY PROTEIN: complement C3-like [K03990]
c5 (140347100): complement component 5 [K03994]
c5ar1 (140366985): C5a anaphylatoxin chemotactic receptor 1 [K04010]
140348902: muscarinic acetylcholine receptor M2 [K04130]
chrm2a (140368218): muscarinic acetylcholine receptor M2 [K04130]
chrm3a (140351054): muscarinic acetylcholine receptor M3 [K04131]
chrm3b (140368599): muscarinic acetylcholine receptor M3 [K04131]
140349304: muscarinic acetylcholine receptor M4 [K04132]
chrm4a (140361856): muscarinic acetylcholine receptor M4 [K04132]
adra1aa (140347304): adrenergic receptor alpha-1A [K04135]
adra1ab (140368022): adrenergic receptor alpha-1A [K04135]
140354092: alpha-1A adrenergic receptor-like [K04136]
adra1d (140378154): adrenergic receptor alpha-1D [K04137]
140351166: adrenergic receptor alpha-2A [K04138]
adra2a (140377803): adrenergic receptor alpha-2A [K04138]
adra2b (140346964): adrenergic receptor alpha-2B [K04139]
140368031: adrenergic receptor alpha-2B [K04139]
adra2db (140354310): adrenergic receptor alpha-2C [K04140]
140371933: adrenergic receptor alpha-2C [K04140]
adra2c (140377772): adrenergic receptor alpha-2C [K04140]
adrb1 (140369334): adrenergic receptor beta-1 [K04141]
adrb2a (140354649): adrenergic receptor beta-2 [K04142]
140360520: adrenergic receptor beta-2 [K04142]
adrb3a (140347231): adrenergic receptor beta-3 [K04143]
140354629: dopamine receptor D1 [K04144]
drd1b (140360501): dopamine receptor D1 [K04144]
drd3 (140364617): dopamine receptor D3 [K04146]
hrh1 (140366022): histamine receptor H1 [K04149]
hrh2a (140354605): histamine receptor H2 [K04150]
hrh2b (140360234): histamine receptor H2 [K04150]
140353979: histamine H3 receptor [K04151]
140367191: 5-hydroxytryptamine receptor 1A-beta-like [K04153]
htr2b (140354441): 5-hydroxytryptamine receptor 2 [K04157]
htr2aa (140359277): 5-hydroxytryptamine receptor 2 [K04157]
htr2cl1 (140371990): 5-hydroxytryptamine receptor 2 [K04157]
htr5ab (140364992): 5-hydroxytryptamine receptor 5 [K04161]
htr6 (140362454): 5-hydroxytryptamine receptor 6 [K04162]
htr7c (140347362): 5-hydroxytryptamine receptor 7 [K04163]
agtr1b (140364653): angiotensin II receptor type 1 [K04166]
agtr2 (140354682): angiotensin II receptor type 2 [K04167]
140363536: neuromedin B receptor [K04168]
aplnra (140346784): apelin receptor [K04174]
aplnr2 (140348677): apelin receptor [K04174]
aplnrb (140368396): apelin receptor [K04174]
cckbrb (140359624): cholecystokinin A receptor [K04194]
140359691: cholecystokinin A receptor [K04194]
cckar (140372028): cholecystokinin A receptor [K04194]
140371520: endothelin receptor type A [K04197]
ednraa (140377615): endothelin receptor type A [K04197]
mc2r (140373432): melanocortin 2 receptor [K04200]
140364924: melanocortin 4 receptor [K04202]
npy8br (140347236): neuropeptide Y receptor type 1 [K04204]
npy8ar (140367634): neuropeptide Y receptor type 1 [K04204]
140351632: neuropeptide Y receptor type 4 [K04206]
140378009: G protein-coupled receptor 83 [K04210]
ntsr1 (140348195): neurotensin receptor 1 [K04211]
oprd1a (140361634): delta-type opioid receptor [K04213]
oprd1b (140373800): delta-type opioid receptor [K04213]
oprk1 (140355670): kappa-type opioid receptor [K04214]
140364717: kappa-type opioid receptor [K04214]
oprm1 (140351636): mu-type opioid receptor [K04215]
oprl1 (140362609): nociceptin receptor [K04216]
sstr1b (140371985): somatostatin receptor 1 [K04217]
140369090: somatostatin receptor type 5 [K04218]
sstr3a (140358180): somatostatin receptor 3 [K04219]
tacr1a (140347296): tachykinin receptor 1 [K04222]
tacr2 (140380621): tachykinin receptor 2 [K04223]
140377839: tachykinin receptor 3 [K04224]
tacr3a (140378113): tachykinin receptor 3 [K04224]
avpr1aa (140349366): arginine vasopressin receptor 1A [K04226]
140367381: arginine vasopressin receptor 1A [K04226]
140362565: vasopressin V2 receptor-like [K04228]
oxtra (140365671): oxytocin receptor [K04229]
oxtrb (140365865): oxytocin receptor [K04229]
galr1a (140362096): galanin receptor 1 [K04230]
140374397: galanin receptor 1 [K04230]
galr1b (140381233): galanin receptor 1 [K04230]
f2rl1.2 (140367749): coagulation factor II (thrombin) receptor-like 1 [K04234]
140367832: coagulation factor II (thrombin) receptor-like 1 [K04234]
f2rl2 (140347524): coagulation factor II (thrombin) receptor-like 2 [K04235]
140367145: coagulation factor II (thrombin) receptor-like 2 [K04235]
hcrtr2 (140351208): hypocretin (orexin) receptor 2 [K04239]
npffr1l2 (140346795): neuropeptide FF receptor 1 [K04240]
140363660: urotensin-2 receptor-like [K04241]
uts2r1 (140368920): urotensin-2 receptor [K04241]
140368968: urotensin-2 receptor [K04241]
lhcgr (140351670): lutropin-choriogonadotropic hormone receptor [K04248]
tshr (140359623): thyrotropin receptor [K04249]
140367495: thyrotropin receptor [K04249]
ptger2a (140377410): prostaglandin E receptor 2 [K04259]
ptger3 (140353943): prostaglandin E receptor 3 [K04260]
ptger4a (140347219): prostaglandin E receptor 4 [K04261]
140354343: prostaglandin E receptor 4 [K04261]
ptger4c (140355781): prostaglandin E receptor 4 [K04261]
ptger4b (140367846): prostaglandin E receptor 4 [K04261]
ptgfr (140353501): prostaglandin F receptor [K04262]
ptgir (140377984): prostacyclin receptor [K04263]
tbxa2r (140354315): thromboxane A2 receptor [K04264]
adora2aa (140347230): adenosine receptor A2a [K04266]
adora2ab (140368314): adenosine receptor A2a [K04266]
adora2b (140361027): adenosine receptor A2b [K04267]
140369629: P2Y purinoceptor 2 [K04269]
p2ry2.1 (140375901): P2Y purinoceptor 2 [K04269]
p2ry1 (140378895): P2Y purinoceptor 1 [K04270]
140360900: lysophosphatidic acid receptor 6 [K04273]
lpar6a (140373890): lysophosphatidic acid receptor 6 [K04273]
p2ry10 (140354694): P2Y purinoceptor 10 [K04274]
cnr1 (140360202): cannabinoid receptor 1 [K04277]
cnr2 (140373916): cannabinoid receptor 2 [K04278]
ptafr (140370237): platelet-activating factor receptor [K04279]
140372471: platelet-activating factor receptor [K04279]
140381433: putative gonadotropin-releasing hormone II receptor [K04280]
trhr2 (140349308): thyrotropin-releasing hormone receptor [K04282]
trhrb (140362071): thyrotropin-releasing hormone receptor [K04282]
140362907: thyrotropin-releasing hormone receptor [K04282]
trhra (140374488): thyrotropin-releasing hormone receptor [K04282]
ghsra (140372675): growth hormone secretagogue receptor [K04284]
mtnr1al (140346488): melatonin receptor type 1A [K04285]
mtnr1c (140353425): melatonin receptor type 1A [K04285]
mtnr1aa (140377842): melatonin receptor type 1A [K04285]
mtnr1bb (140360639): melatonin receptor type 1B [K04286]
mtnr1ba (140370070): melatonin receptor type 1B [K04286]
s1pr1 (140353615): sphingosine 1-phosphate receptor 1 [K04288]
lpar1 (140368257): lysophosphatidic acid receptor 1 [K04289]
lpar2a (140358328): lysophosphatidic acid receptor 2 [K04291]
140377918: lysophosphatidic acid receptor 2 [K04291]
s1pr2 (140358316): sphingosine 1-phosphate receptor 2 [K04292]
s1pr4 (140354199): sphingosine 1-phosphate receptor 4 [K04293]
lpar3 (140353584): lysophosphatidic acid receptor 3 [K04294]
s1pr5a (140358575): sphingosine 1-phosphate receptor 5 [K04295]
s1pr5b (140377975): sphingosine 1-phosphate receptor 5 [K04295]
ltb4r2b (140355965): leukotriene B4 receptor 2 [K04297]
rxfp1 (140348369): relaxin family peptide receptor 1 [K04306]
140357577: melanin-concentrating hormone receptor 1 [K04320]
mchr1a (140377797): melanin-concentrating hormone receptor 1 [K04320]
calcr (140361585): calcitonin receptor [K04576]
140365437: corticotropin-releasing factor receptor 1-like isoform X1 [K04578]
crhr2 (140356633): corticotropin releasing hormone receptor 2 [K04579]
glp2r (140369438): glucagon-like peptide 2 receptor [K04582]
gcgra (140358388): glucagon receptor [K04583]
140368767: glucagon receptor [K04583]
gcgrb (140378074): glucagon receptor [K04583]
ghrhrl (140354404): growth hormone releasing hormone receptor [K04584]
pth1r (140356626): parathyroid hormone receptor 1 [K04585]
pth3r (140368569): parathyroid hormone receptor 1 [K04585]
adcyap1r1a (140356111): pituitary adenylate cyclase-activating polypeptide type I receptor [K04587]
sctr (140380226): secretin receptor [K04588]
ghrhra (140355673): vasoactive intestinal peptide receptor 1 [K04589]
140356218: vasoactive intestinal peptide receptor 1 [K04589]
vipr1b (140364626): vasoactive intestinal peptide receptor 1 [K04589]
grm1a (140358154): metabotropic glutamate receptor 1 [K04603]
140370968: metabotropic glutamate receptor 1 [K04603]
grm5a (140360635): metabotropic glutamate receptor 5 [K04604]
grm5b (140375472): metabotropic glutamate receptor 5 [K04604]
grm2b (140365871): metabotropic glutamate receptor 2 [K04605]
grm2a (140366035): metabotropic glutamate receptor 2 [K04605]
grm3 (140349543): metabotropic glutamate receptor 3 [K04606]
grm6a (140363071): metabotropic glutamate receptor 6 [K04608]
grm6b (140365479): metabotropic glutamate receptor 6 [K04608]
140363272: metabotropic glutamate receptor 7 [K04609]
grm7 (140365576): metabotropic glutamate receptor 7 [K04609]
140348547: metabotropic glutamate receptor 8 [K04610]
grm8a (140368040): metabotropic glutamate receptor 8 [K04610]
gabbr2 (140361743): gamma-aminobutyric acid type B receptor [K04615]
140361907: gamma-aminobutyric acid type B receptor [K04615]
gpr156 (140359546): gamma-aminobutyric acid type B receptor-like [K04617]
140350925: acetylcholine receptor subunit alpha [K04803]
chrna2b (140357258): nicotinic acetylcholine receptor alpha-2 [K04804]
chrna3 (140381719): nicotinic acetylcholine receptor alpha-3 [K04805]
chrna4b (140363181): nicotinic acetylcholine receptor alpha-4 [K04806]
chrna5 (140381722): nicotinic acetylcholine receptor alpha-5 [K04807]
140352554: nicotinic acetylcholine receptor alpha-6 [K04808]
chrna6 (140377681): nicotinic acetylcholine receptor alpha-6 [K04808]
140347249: nicotinic acetylcholine receptor alpha-9 [K04810]
chrna9a (140378188): nicotinic acetylcholine receptor alpha-9 [K04810]
chrna10a (140374685): nicotinic acetylcholine receptor alpha-10 [K04811]
140374742: nicotinic acetylcholine receptor alpha-10 [K04811]
chrnb1 (140371874): nicotinic acetylcholine receptor beta-1 [K04812]
chrnb1l (140371963): nicotinic acetylcholine receptor beta-1 [K04812]
140352494: nicotinic acetylcholine receptor beta-3 [K04814]
chrnb3a (140377684): nicotinic acetylcholine receptor beta-3 [K04814]
chrnb4 (140381385): nicotinic acetylcholine receptor beta-4 [K04815]
chrnd (140364443): nicotinic acetylcholine receptor delta [K04816]
chrne (140360889): nicotinic acetylcholine receptor epsilon [K04817]
chrng (140356450): nicotinic acetylcholine receptor gamma [K04818]
140351692: neuromedin U receptor 1 [K05052]
nmur1a (140353887): neuromedin U receptor 1 [K05052]
140355827: neuromedin U receptor 1 [K05052]
nmur3 (140365749): neuromedin U receptor 1 [K05052]
mchr2b (140347295): melanin-concentrating hormone receptor 2 [K05054]
lepr (140353347): leptin receptor [K05062]
ghra (140346730): growth hormone receptor [K05080]
140348433: growth hormone receptor [K05080]
prlra (140366961): prolactin receptor [K05081]
gabra5 (140352307): gamma-aminobutyric acid receptor subunit alpha [K05175]
gabra6a (140353992): gamma-aminobutyric acid receptor subunit alpha [K05175]
gabra6b (140360482): gamma-aminobutyric acid receptor subunit alpha [K05175]
gabra1 (140360484): gamma-aminobutyric acid receptor subunit alpha [K05175]
gabra3 (140360996): gamma-aminobutyric acid receptor subunit alpha [K05175]
gabra2a (140370164): gamma-aminobutyric acid receptor subunit alpha [K05175]
140372616: gamma-aminobutyric acid receptor subunit alpha [K05175]
140379586: gamma-aminobutyric acid receptor subunit alpha [K05175]
140379634: gamma-aminobutyric acid receptor subunit alpha [K05175]
140383523: gamma-aminobutyric acid receptor subunit alpha [K05175]
gabrb3 (140352306): gamma-aminobutyric acid receptor subunit beta [K05181]
gabrb2a (140353978): gamma-aminobutyric acid receptor subunit beta [K05181]
140360481: gamma-aminobutyric acid receptor subunit beta [K05181]
gabrb1 (140370162): gamma-aminobutyric acid receptor subunit beta [K05181]
140379220: gamma-aminobutyric acid receptor subunit beta [K05181]
gabrd (140363002): gamma-aminobutyric acid receptor subunit delta [K05184]
gabrg3 (140352309): gamma-aminobutyric acid receptor subunit gamma [K05186]
gabrg2 (140360483): gamma-aminobutyric acid receptor subunit gamma [K05186]
gabrg1 (140370166): gamma-aminobutyric acid receptor subunit gamma [K05186]
140379787: gamma-aminobutyric acid receptor subunit gamma [K05186]
gabrzb (140351366): gamma-aminobutyric acid receptor subunit pi [K05189]
gabrp (140354655): gamma-aminobutyric acid receptor subunit pi [K05189]
gabrb4 (140360993): gamma-aminobutyric acid receptor subunit theta [K05192]
glra1 (140354809): glycine receptor alpha-1 [K05193]
140357115: glycine receptor alpha-1 [K05193]
glra2 (140359575): glycine receptor alpha-2 [K05194]
140377777: glycine receptor alpha-3 [K05195]
glrbb (140348649): glycine receptor beta [K05196]
140378273: glycine receptor beta [K05196]
gria1a (140354659): glutamate receptor 1 [K05197]
140360657: glutamate receptor 1 [K05197]
gria2b (140348659): glutamate receptor 2 [K05198]
140377177: glutamate receptor 2 [K05198]
gria3b (140353469): glutamate receptor 3 [K05199]
gria3a (140360915): glutamate receptor 3 [K05199]
gria4b (140361277): glutamate receptor 4 [K05200]
gria4a (140375579): glutamate receptor 4 [K05200]
140371509: glutamate receptor, ionotropic kainate 2 [K05202]
grik2 (140373512): glutamate receptor, ionotropic kainate 2 [K05202]
grik3 (140373545): glutamate receptor, ionotropic kainate 3 [K05203]
grik4 (140377526): glutamate receptor, ionotropic kainate 4 [K05204]
140362230: glutamate receptor, ionotropic kainate 5 [K05205]
grik5 (140373615): glutamate receptor, ionotropic kainate 5 [K05205]
grid2 (140347004): glutamate receptor delta-2 subunit [K05207]
grin1b (140347227): glutamate receptor ionotropic, NMDA 1 [K05208]
grin1a (140367120): glutamate receptor ionotropic, NMDA 1 [K05208]
grin2aa (140357982): glutamate receptor ionotropic, NMDA 2A [K05209]
grin2ba (140358698): glutamate receptor ionotropic, NMDA 2B [K05210]
grin2bb (140378232): glutamate receptor ionotropic, NMDA 2B [K05210]
grin2ca (140358022): glutamate receptor ionotropic, NMDA 2C [K05211]
140368735: glutamate receptor ionotropic, NMDA 2C [K05211]
grin2da (140362185): glutamate receptor ionotropic, NMDA 2D [K05212]
grin2db (140373691): glutamate receptor ionotropic, NMDA 2D [K05212]
grin3a (140368261): glutamate receptor ionotropic, NMDA 3A [K05213]
grin3bb (140353856): glutamate receptor ionotropic, NMDA 3B [K05214]
grin3ba (140370921): glutamate receptor ionotropic, NMDA 3B [K05214]
p2rx2 (140346921): P2X purinoceptor 2 [K05216]
p2rx3a (140352876): P2X purinoceptor 3 [K05217]
p2rx3b (140377474): P2X purinoceptor 3 [K05217]
p2rx7 (140346564): P2X purinoceptor 7 [K05220]
trpv1 (140361029): transient receptor potential cation channel subfamily V member 1 [K05222]
nmbb (140381460): neuromedin B [K05223]
apln (140350947): apelin [K05225]
cckb (140361819): cholecystokinin [K05226]
ccka (140373808): cholecystokinin [K05226]
140378066: cholecystokinin [K05226]
npy (140361569): neuropeptide Y [K05232]
140373964: neuropeptide Y [K05232]
nts (140349075): neurotensin [K05235]
sst1.1 (140370750): somatostatin 1, tandem duplicate 1 [K05237]
tac1 (140361607): tachykinin 1 [K05239]
tac3a (140362482): tachykinin 3 [K05240]
avp (140347279): arginine vasopressin [K05242]
oxt (140347325): oxytocin-neurophysin 1 [K05243]
gal (140348903): galanin [K05244]
hcrt (140357642): hypocretin (orexin) neuropeptide [K05246]
140362839: urotensin 2 [K05248]
nmu (140353515): neuromedin U [K05249]
tshba (140365598): thyroid stimulating hormone subunit beta a [K05251]
140381539: gonadotropin subunit beta-1-like [K05251]
gnrh3 (140350943): gonadotropin-releasing hormone [K05252]
gnrh2 (140372443): gonadotropin-releasing hormone [K05252]
trh (140363227): thyrotropin-releasing hormone [K05253]
ghrl (140366315): ghrelin [K05254]
crhb (140364578): corticotropin-releasing hormone [K05256]
ucn3l (140367393): urocortin 2/3 [K05257]
gcgb (140359427): glucagon [K05259]
140364600: glucagon [K05259]
ghrh (140366143): growth hormone-releasing hormone [K05260]
adcyap1b (140356091): pituitary adenylate cyclase-activating polypeptide [K05262]
adcyap1a (140364706): pituitary adenylate cyclase-activating polypeptide [K05262]
vip (140351056): vasoactive intestinal peptide [K05264]
140358818: motilin receptor [K05266]
mlnr (140370488): motilin receptor [K05266]
140357686: preproneuropeptide B [K05267]
npb (140377351): preproneuropeptide B [K05267]
prlh2 (140364514): prolactin-releasing peptide [K05269]
gh1 (140358184): growth hormone [K05438]
smtla (140367215): growth hormone [K05438]
prl (140358604): prolactin [K05439]
prl2 (140367196): prolactin [K05439]
tspo (140365828): translocator protein [K05770]
nr3c1 (140353910): glucocorticoid receptor [K05771]
140360495: glucocorticoid receptor [K05771]
140351151: dopamine receptor D5 [K05840]
drd5a (140372436): dopamine receptor D5 [K05840]
140367778: islet amyloid polypeptide [K08039]
thrb (140361628): thyroid hormone receptor beta [K08362]
kiss1ra (140356118): KISS1 receptor [K08374]
140362380: neuropeptides B/W receptor 2 [K08377]
p2ry8 (140359746): P2Y purinoceptor 8 [K08386]
rxfp3.3b (140349485): relaxin family peptide receptor 3 [K08397]
rxfp3.2b (140353850): relaxin family peptide receptor 3 [K08397]
140355834: relaxin family peptide receptor 3 [K08397]
140361443: relaxin family peptide receptor 3 [K08397]
rxfp3 (140367150): relaxin family peptide receptor 3 [K08397]
rxfp3.3a1 (140381076): relaxin family peptide receptor 3 [K08397]
140381523: relaxin family peptide receptor 3 [K08397]
lhb (140351505): lutropin subunit beta [K08521]
140370394: glycoprotein hormones alpha chain [K08522]
agt (140351020): angiotensinogen [K09821]
140366853: calcitonin [K12332]
calca (140381620): calcitonin [K12332]
pdyn (140363006): proenkephalin B (prodynorphin) [K15840]
edn1 (140361544): endothelin-1 [K16366]
pgrmc1 (140360690): membrane-associated progesterone receptor component [K17278]
pgrmc2 (140370533): membrane-associated progesterone receptor component [K17278]
insl5a (140353481): insulin-like 5 [K22001]
insl3 (140355623): insulin-like 5 [K22001]
ucn1 (140355308): urocortin [K23142]
uts2d (140354113): urotensin-2B [K24267]
apela (140378245): apelin receptor early endogenous ligand [K25355]
140364664: Ly-6/uPAR domain-containing protein 6 [K25367]
gpha2 (140368345): glycoprotein hormone alpha-2 [K25483]
nms (140359217): neuromedin S [K25690]
npvf (140361431): pro-FMRFamide-related neuropeptide VF [K25692]
140349076: spexin [K25694]
spx (140367551): spexin [K25694]
paqr9 (140371929): membrane progestin receptor epsilon [K26170]
